AGORA2 Bifidobacterium longum subsp infantis BT1: Peptide metabolism
Organism: Bifidobacterium longum subsp infantis BT1
18 reactions and 3 genes.

- L-alanyl-L-aspartate + Water ⇌ L-alanine + L-aspartate in the cytosol. Hydrolysis of L-alanyl-L-aspartate (EC 3.4.11.23), encoded by Bifidobacterium_longum_subsp_infantis_BT1__.RAST.CDS.1273 or Bifidobacterium_longum_subsp_infantis_BT1__.RAST.CDS.127 or Bifidobacterium_longum_subsp_infantis_BT1__.RAST.CDS.75 or Bifidobacterium_longum_subsp_infantis_BT1__.RAST.CDS.75.
- L-alanyl-L-glutamine + Water ⇌ L-alanine + L-glutamine in the cytosol. Hydrolysis of L-alanyl-L-glutamine (EC 3.4.11.23), encoded by Bifidobacterium_longum_subsp_infantis_BT1__.RAST.CDS.1273 or Bifidobacterium_longum_subsp_infantis_BT1__.RAST.CDS.127 or Bifidobacterium_longum_subsp_infantis_BT1__.RAST.CDS.75 or Bifidobacterium_longum_subsp_infantis_BT1__.RAST.CDS.75.
- L-alanyl-L-glutamate + Water ⇌ L-alanine + L-glutamate in the cytosol. Hydrolysis of L-alanyl-L-glutamate (EC 3.4.11.23), encoded by Bifidobacterium_longum_subsp_infantis_BT1__.RAST.CDS.1273 or Bifidobacterium_longum_subsp_infantis_BT1__.RAST.CDS.127 or Bifidobacterium_longum_subsp_infantis_BT1__.RAST.CDS.75 or Bifidobacterium_longum_subsp_infantis_BT1__.RAST.CDS.75.
- L-alanylglycine + Water ⇌ L-alanine + Glycine in the cytosol. Hydrolysis of L-alanylglycine (EC 3.4.11.23), encoded by Bifidobacterium_longum_subsp_infantis_BT1__.RAST.CDS.1273 or Bifidobacterium_longum_subsp_infantis_BT1__.RAST.CDS.127 or Bifidobacterium_longum_subsp_infantis_BT1__.RAST.CDS.75 or Bifidobacterium_longum_subsp_infantis_BT1__.RAST.CDS.75.
- L-alanyl-L-histidine + Water ⇌ L-alanine + L-histidine in the cytosol. Hydrolysis of L-alanyl-L-histidine (EC 3.4.11.23), encoded by Bifidobacterium_longum_subsp_infantis_BT1__.RAST.CDS.1273 or Bifidobacterium_longum_subsp_infantis_BT1__.RAST.CDS.127 or Bifidobacterium_longum_subsp_infantis_BT1__.RAST.CDS.75 or Bifidobacterium_longum_subsp_infantis_BT1__.RAST.CDS.75.
- L-alanyl-L-leucine + Water ⇌ L-alanine + L-leucine in the cytosol. Hydrolysis of L-alanyl-L-leucine (EC 3.4.11.23), encoded by Bifidobacterium_longum_subsp_infantis_BT1__.RAST.CDS.1273 or Bifidobacterium_longum_subsp_infantis_BT1__.RAST.CDS.127 or Bifidobacterium_longum_subsp_infantis_BT1__.RAST.CDS.75 or Bifidobacterium_longum_subsp_infantis_BT1__.RAST.CDS.75.
- L-alanyl-L-threonine + Water ⇌ L-alanine + L-threonine in the cytosol. Hydrolysis of L-alanyl-L-threonine (EC 3.4.11.23), encoded by Bifidobacterium_longum_subsp_infantis_BT1__.RAST.CDS.1273 or Bifidobacterium_longum_subsp_infantis_BT1__.RAST.CDS.127 or Bifidobacterium_longum_subsp_infantis_BT1__.RAST.CDS.75 or Bifidobacterium_longum_subsp_infantis_BT1__.RAST.CDS.75.
- Water + L-methionyl-L-alanine ⇌ L-alanine + L-methionine in the cytosol. Hydrolysis of L-methionyl-L-alanine (EC 3.4.11.23), encoded by Bifidobacterium_longum_subsp_infantis_BT1__.RAST.CDS.1273 or Bifidobacterium_longum_subsp_infantis_BT1__.RAST.CDS.127 or Bifidobacterium_longum_subsp_infantis_BT1__.RAST.CDS.75 or Bifidobacterium_longum_subsp_infantis_BT1__.RAST.CDS.75.
- Glycyl-L-methionine + Water ⇌ Glycine + L-methionine in the cytosol. Hydrolysis of Glycyl-L-methionine (EC 3.4.11.23), encoded by Bifidobacterium_longum_subsp_infantis_BT1__.RAST.CDS.1273 or Bifidobacterium_longum_subsp_infantis_BT1__.RAST.CDS.127 or Bifidobacterium_longum_subsp_infantis_BT1__.RAST.CDS.75 or Bifidobacterium_longum_subsp_infantis_BT1__.RAST.CDS.75.
- Glycyl-L-asparagine + Water ⇌ L-asparagine + Glycine in the cytosol. Hydrolysis of Glycyl-L-asparagine (EC 3.4.11.23), encoded by Bifidobacterium_longum_subsp_infantis_BT1__.RAST.CDS.1273 or Bifidobacterium_longum_subsp_infantis_BT1__.RAST.CDS.127 or Bifidobacterium_longum_subsp_infantis_BT1__.RAST.CDS.75 or Bifidobacterium_longum_subsp_infantis_BT1__.RAST.CDS.75.
- Glycyl-L-aspartate + Water ⇌ L-aspartate + Glycine in the cytosol. Hydrolysis of Glycyl-L-aspartate (EC 3.4.11.23), encoded by Bifidobacterium_longum_subsp_infantis_BT1__.RAST.CDS.1273 or Bifidobacterium_longum_subsp_infantis_BT1__.RAST.CDS.127 or Bifidobacterium_longum_subsp_infantis_BT1__.RAST.CDS.75 or Bifidobacterium_longum_subsp_infantis_BT1__.RAST.CDS.75.
- Glycyl-L-glutamine + Water ⇌ L-glutamine + Glycine in the cytosol. Hydrolysis of Glycyl-L-glutamine (EC 3.4.11.23), encoded by Bifidobacterium_longum_subsp_infantis_BT1__.RAST.CDS.1273 or Bifidobacterium_longum_subsp_infantis_BT1__.RAST.CDS.127 or Bifidobacterium_longum_subsp_infantis_BT1__.RAST.CDS.75 or Bifidobacterium_longum_subsp_infantis_BT1__.RAST.CDS.75.
- Glycyl-L-glutamate + Water ⇌ L-glutamate + Glycine in the cytosol. Hydrolysis of Glycyl-L-glutamate (EC 3.4.11.23), encoded by Bifidobacterium_longum_subsp_infantis_BT1__.RAST.CDS.1273 or Bifidobacterium_longum_subsp_infantis_BT1__.RAST.CDS.127 or Bifidobacterium_longum_subsp_infantis_BT1__.RAST.CDS.75 or Bifidobacterium_longum_subsp_infantis_BT1__.RAST.CDS.75.
- Glycylleucine + Water ⇌ Glycine + L-leucine in the cytosol. Hydrolysis of Glycylleucine (EC 3.4.11.2), encoded by Bifidobacterium_longum_subsp_infantis_BT1__.RAST.CDS.1273 or Bifidobacterium_longum_subsp_infantis_BT1__.RAST.CDS.127 or Bifidobacterium_longum_subsp_infantis_BT1__.RAST.CDS.75 or Bifidobacterium_longum_subsp_infantis_BT1__.RAST.CDS.75.
- Glycylphenylalanine + Water ⇌ Glycine + L-phenylalanine in the cytosol. Hydrolysis of Glycylphenylalanine (EC 3.4.11.2), encoded by Bifidobacterium_longum_subsp_infantis_BT1__.RAST.CDS.1273 or Bifidobacterium_longum_subsp_infantis_BT1__.RAST.CDS.127 or Bifidobacterium_longum_subsp_infantis_BT1__.RAST.CDS.75 or Bifidobacterium_longum_subsp_infantis_BT1__.RAST.CDS.75.
- Glycylproline + Water ⇌ Glycine + L-proline in the cytosol. Hydrolysis of Prolylglycine (EC 3.4.13.18), encoded by Bifidobacterium_longum_subsp_infantis_BT1__.RAST.CDS.1273 or Bifidobacterium_longum_subsp_infantis_BT1__.RAST.CDS.127 or Bifidobacterium_longum_subsp_infantis_BT1__.RAST.CDS.75 or Bifidobacterium_longum_subsp_infantis_BT1__.RAST.CDS.75.
- Glycyl-L-tyrosine + Water ⇌ Glycine + L-tyrosine in the cytosol. Hydrolysis of Glycyl-L-tyrosine (EC 3.4.11.23), encoded by Bifidobacterium_longum_subsp_infantis_BT1__.RAST.CDS.1273 or Bifidobacterium_longum_subsp_infantis_BT1__.RAST.CDS.127 or Bifidobacterium_longum_subsp_infantis_BT1__.RAST.CDS.75 or Bifidobacterium_longum_subsp_infantis_BT1__.RAST.CDS.75.
- Gly-Cys + Water → L-cysteine + Glycine in the cytosol. Gly-Cys aminopeptidase, encoded by Bifidobacterium_longum_subsp_infantis_BT1__.RAST.CDS.1273 or Bifidobacterium_longum_subsp_infantis_BT1__.RAST.CDS.127 or Bifidobacterium_longum_subsp_infantis_BT1__.RAST.CDS.75 or Bifidobacterium_longum_subsp_infantis_BT1__.RAST.CDS.75.